Path2Models BMID000000141715: Fatty acid biosynthesis
Organism: Caldicellulosiruptor owensensis (strain ATCC 700167 / DSM 13100 / OL)
26 reactions and 5 genes.
The model assigns no subsystems; reactions are grouped by the KEGG pathway of their KEGG reaction, so a group may be only a fragment of its pathway. Arrows are two-way because the pipeline did not curate directions.

1. R07764, EC 4.2.1.134
   H2O + (2E)-Octadecenoyl-[acp] <-> 3-Hydroxyoctadecanoyl-[acp]  (intracellular)
   Genes: Calow_1733

2. R07763, EC 1.1.1.100
   H(+) + 3-Oxostearoyl-[acp] + NADPH <-> 3-Hydroxyoctadecanoyl-[acp] + NADP(+)  (intracellular)
   Genes: Calow_0969

3. (3R)-3-Hydroxypalmitoyl-[acyl-carrier-protein]:NADP+ oxidoreductase, EC 1.1.1.100, 2.3.1.85, 2.3.1.86
   H(+) + 3-oxopalmitoyl-[acyl-carrier protein] + NADPH <-> (3R)-3-Hydroxypalmitoyl-[acyl-carrier protein] + NADP(+)  (intracellular)
   Genes: Calow_0969

4. (3R)-3-Hydroxypalmitoyl-[acyl-carrier-protein] hydro-lyase, EC 2.3.1.85, 2.3.1.86, 4.2.1.59, 4.2.1.61
   H2O + trans-Hexadec-2-enoyl-[acp] <-> (3R)-3-Hydroxypalmitoyl-[acyl-carrier protein]  (intracellular)
   Genes: Calow_1733

5. (3R)-3-Hydroxytetradecanoyl-[acyl-carrier-protein]:NADP+ oxidoreductase, EC 1.1.1.100, 2.3.1.85, 2.3.1.86
   H(+) + 3-Oxotetradecanoyl-[acp] + NADPH <-> (3R)-3-Hydroxytetradecanoyl-[acyl-carrier protein] + NADP(+)  (intracellular)
   Genes: Calow_0969

6. (3R)-3-Hydroxypalmitoyl-[acyl-carrier-protein] hydro-lyase, EC 2.3.1.85, 2.3.1.86, 4.2.1.59, 4.2.1.61
   H2O + trans-Tetradec-2-enoyl-[acp] <-> (3R)-3-Hydroxytetradecanoyl-[acyl-carrier protein]  (intracellular)
   Genes: Calow_1733

7. (3R)-3-Hydroxydodecanoyl-[acyl-carrier-protein]:NADP+ oxidoreductase, EC 1.1.1.100, 2.3.1.85, 2.3.1.86
   H(+) + 3-Oxododecanoyl-[acp] + NADPH <-> (R)-3-Hydroxydodecanoyl-[acp] + NADP(+)  (intracellular)
   Genes: Calow_0969

8. (3R)-3-Hydroxybutanoyl-[acyl-carrier-protein] hydro-lyase, EC 2.3.1.85, 2.3.1.86, 4.2.1.58, 4.2.1.59, 4.2.1.60, 4.2.1.61
   H2O + trans-Dodec-2-enoyl-[acp] <-> (R)-3-Hydroxydodecanoyl-[acp]  (intracellular)
   Genes: Calow_1733

9. (3R)-3-Hydroxydecanoyl-[acyl-carrier-protein]:NADP+ oxidoreductase, EC 1.1.1.100, 2.3.1.85, 2.3.1.86
   H(+) + 3-Oxodecanoyl-[acp] + NADPH <-> (3R)-3-Hydroxydecanoyl-[acyl-carrier protein] + NADP(+)  (intracellular)
   Genes: Calow_0969

10. (3R)-3-Hydroxybutanoyl-[acyl-carrier-protein] hydro-lyase, EC 2.3.1.85, 2.3.1.86, 4.2.1.58, 4.2.1.59, 4.2.1.60, 4.2.1.61
   H2O + trans-Dec-2-enoyl-[acp] <-> (3R)-3-Hydroxydecanoyl-[acyl-carrier protein]  (intracellular)
   Genes: Calow_1733

11. (3R)-3-Hydroxyoctanoyl-[acyl-carrier-protein]:NADP+ oxidoreductase, EC 1.1.1.100, 2.3.1.85, 2.3.1.86
   H(+) + 3-Oxooctanoyl-[acp] + NADPH <-> (3R)-3-Hydroxyoctanoyl-[acyl-carrier protein] + NADP(+)  (intracellular)
   Genes: Calow_0969

12. (3R)-3-Hydroxybutanoyl-[acyl-carrier-protein] hydro-lyase, EC 2.3.1.85, 2.3.1.86, 4.2.1.58, 4.2.1.59, 4.2.1.61
   H2O + trans-Oct-2-enoyl-[acp] <-> (3R)-3-Hydroxyoctanoyl-[acyl-carrier protein]  (intracellular)
   Genes: Calow_1733

13. (3R)-3-Hydroxyhexanoyl-[acyl-carrier-protein]:NADP+ oxidoreductase, EC 1.1.1.100, 2.3.1.85, 2.3.1.86
   H(+) + 3-Oxohexanoyl-[acp] + NADPH <-> (R)-3-Hydroxyhexanoyl-[acp] + NADP(+)  (intracellular)
   Genes: Calow_0969

14. (3R)-3-Hydroxybutanoyl-[acyl-carrier-protein] hydro-lyase, EC 2.3.1.85, 2.3.1.86, 4.2.1.58, 4.2.1.59
   H2O + trans-Hex-2-enoyl-[acp] <-> (R)-3-Hydroxyhexanoyl-[acp]  (intracellular)
   Genes: Calow_1733

15. (3R)-3-Hydroxybutanoyl-[acyl-carrier protein]:NADP+ oxidoreductase, EC 1.1.1.100, 2.3.1.85, 2.3.1.86
   H(+) + acetoacetyl-[acyl-carrier protein] + NADPH <-> NADP(+) + (3R)-3-Hydroxybutanoyl-[acyl-carrier protein]  (intracellular)
   Genes: Calow_0969

16. (3R)-3-Hydroxybutanoyl-[acyl-carrier-protein] hydro-lyase, EC 4.2.1.58, 4.2.1.59
   H2O + But-2-enoyl-[acyl-carrier protein] <-> (3R)-3-Hydroxybutanoyl-[acyl-carrier protein]  (intracellular)
   Genes: Calow_1733

17. acetyl-CoA:[acyl-carrier-protein] S-acetyltransferase, EC 2.3.1.179, 2.3.1.180, 2.3.1.38, 2.3.1.41, 2.3.1.85, 2.3.1.86
   CoA + acetyl-[acyl-carrier protein] <-> acetyl-CoA(4-) + holo-[acyl-carrier protein]  (intracellular)
   Genes: Calow_0967

18. R07762, EC 2.3.1.179, 2.3.1.199, 2.3.1.41
   CO(2) + 3-Oxostearoyl-[acp] + holo-[acyl-carrier protein] <-> carboxyacetyl-[acyl-carrier protein] + palmitoyl-[acyl-carrier protein]  (intracellular)
   Genes: Calow_0971

19. Acyl-[acyl-carrier-protein]:malonyl-[acyl-carrier-protein] C-acyltransferase (decarboxylating), EC 2.3.1.179, 2.3.1.180, 2.3.1.41, 2.3.1.85, 2.3.1.86
   acetyl-[acyl-carrier protein] + carboxyacetyl-[acyl-carrier protein] <-> acetoacetyl-[acyl-carrier protein] + CO(2) + holo-[acyl-carrier protein]  (intracellular)
   Genes: Calow_0967 or Calow_0971

20. Tetradecanoyl-[acyl-carrier protein]:malonyl-[acyl-carrier-protein] C-acyltransferase (decarboxylating), EC 2.3.1.179, 2.3.1.180, 2.3.1.41, 2.3.1.85, 2.3.1.86
   CO(2) + 3-oxopalmitoyl-[acyl-carrier protein] + holo-[acyl-carrier protein] <-> carboxyacetyl-[acyl-carrier protein] + myristoyl-[acyl-carrier protein]  (intracellular)
   Genes: Calow_0971

21. dodecanoyl-[acyl-carrier-protein]:malonyl-[acyl-carrier-protein] C-acyltransferase (decarboxylating), EC 2.3.1.179, 2.3.1.180, 2.3.1.41, 2.3.1.85, 2.3.1.86
   CO(2) + 3-Oxotetradecanoyl-[acp] + holo-[acyl-carrier protein] <-> carboxyacetyl-[acyl-carrier protein] + a dodecanoyl-[acp]  (intracellular)
   Genes: Calow_0971

22. Decanoyl-[acyl-carrier protein]:malonyl-[acyl-carrier-protein] C-acyltransferase (decarboxylating), EC 2.3.1.179, 2.3.1.180, 2.3.1.41, 2.3.1.85, 2.3.1.86
   CO(2) + 3-Oxododecanoyl-[acp] + holo-[acyl-carrier protein] <-> decanoyl-[acyl-carrier protein] + carboxyacetyl-[acyl-carrier protein]  (intracellular)
   Genes: Calow_0971

23. Octanoyl-[acyl-carrier protein]:malonyl-[acyl-carrier-protein] C-acyltransferase (decarboxylating), EC 2.3.1.179, 2.3.1.180, 2.3.1.41, 2.3.1.85, 2.3.1.86
   CO(2) + 3-Oxodecanoyl-[acp] + holo-[acyl-carrier protein] <-> carboxyacetyl-[acyl-carrier protein] + octanoyl-[acyl-carrier protein]  (intracellular)
   Genes: Calow_0971

24. hexanoyl-[acyl-carrier protein]:malonyl-[acyl-carrier-protein] C-acyltransferase (decarboxylating), EC 2.3.1.179, 2.3.1.180, 2.3.1.41, 2.3.1.85, 2.3.1.86
   CO(2) + 3-Oxooctanoyl-[acp] + holo-[acyl-carrier protein] <-> carboxyacetyl-[acyl-carrier protein] + Hexanoyl-[acp]  (intracellular)
   Genes: Calow_0971

25. butyryl-[acyl-carrier protein]:malonyl-[acyl-carrier-protein] C-acyltransferase (decarboxylating), EC 2.3.1.179, 2.3.1.180, 2.3.1.41, 2.3.1.85, 2.3.1.86
   CO(2) + 3-Oxohexanoyl-[acp] + holo-[acyl-carrier protein] <-> carboxyacetyl-[acyl-carrier protein] + Butyryl-[acp]  (intracellular)
   Genes: Calow_0971

26. Malonyl-CoA:[acyl-carrier-protein] S-malonyltransferase, EC 2.3.1.0, 2.3.1.39, 2.3.1.85, 2.3.1.86
   CoA + carboxyacetyl-[acyl-carrier protein] <-> malonyl-CoA(5-) + holo-[acyl-carrier protein]  (intracellular)
   Genes: Calow_0968

Genes: Calow_1733, Calow_0971, Calow_0969, Calow_0967, Calow_0968